Pbr016205.1 targets
Pyrus bretschneideri, PlantRegMap

Method: promoter scan with the factor's binding motif, no further support

Genes with the motif in their promoter (173):
Pbr036235.1, Pbr038052.1, Pbr010061.1, Pbr029003.1, Pbr033757.1, Pbr021488.1, Pbr027730.1, Pbr000868.1, Pbr036918.1, Pbr015690.1, Pbr021406.1, Pbr007741.1, Pbr012490.1, Pbr033751.1, Pbr017603.1, Pbr042841.1, Pbr026690.1, Pbr036152.1, Pbr013537.1, Pbr041256.2, Pbr025616.1, Pbr040324.1, Pbr015372.1, Pbr014890.1, Pbr012525.1,
Pbr015932.1, Pbr004530.1, Pbr025305.1, Pbr025468.1, Pbr009241.1, Pbr011176.1, Pbr007554.1, Pbr029894.1, Pbr031097.1, Pbr032999.1, Pbr035303.1, Pbr003299.1, Pbr029765.1, Pbr035772.1, Pbr008701.1, Pbr027857.1, Pbr033668.1, Pbr040202.1, Pbr026654.2, Pbr029135.1, Pbr035420.1, Pbr039563.1, Pbr006302.1, Pbr009273.1, Pbr042668.1,
Pbr021931.1, Pbr001497.1, Pbr006169.1, Pbr037238.1, Pbr006770.1, Pbr017211.1, Pbr007747.1, Pbr022495.1, Pbr042397.1, Pbr018036.1, Pbr011182.1, Pbr008216.1, Pbr014603.1, Pbr004784.1, Pbr002622.1, Pbr025452.1, Pbr019970.1, Pbr036614.1, Pbr042403.1, Pbr003847.1, Pbr009895.1, Pbr006783.1, Pbr032021.1, Pbr030786.1, Pbr008754.1,
Pbr017703.1, Pbr012118.1, Pbr033458.1, Pbr042904.1, Pbr035495.1, Pbr024192.1, Pbr002232.2, Pbr009169.1, Pbr017880.1, Pbr016897.1, Pbr023740.1, Pbr033746.1, Pbr030143.1, Pbr033294.1, Pbr038087.1, Pbr011657.1, Pbr030237.1, Pbr021312.1, Pbr033237.1, Pbr042761.1, Pbr018817.1, Pbr014143.1, Pbr014500.1, Pbr018951.1, Pbr014906.1,
Pbr040625.1, Pbr036472.1, Pbr028489.1, Pbr004290.1, Pbr027801.1, Pbr025748.1, Pbr019523.1, Pbr038786.1, Pbr023939.1, Pbr008611.1, Pbr035191.1, Pbr006670.1, Pbr009351.1, Pbr016252.1, Pbr011079.1, Pbr037931.1, Pbr026605.1, Pbr001760.1, Pbr033352.1, Pbr008363.1, Pbr035501.2, Pbr004223.1, Pbr001186.1, Pbr017682.1, Pbr015987.1,
Pbr000227.1, Pbr011943.1, Pbr041947.1, Pbr031587.1, Pbr014505.1, Pbr023963.1, Pbr021481.1, Pbr031404.1, Pbr014499.1, Pbr014413.1, Pbr011991.1, Pbr019592.1, Pbr007334.1, Pbr042708.1, Pbr009248.1, Pbr042783.1, Pbr008610.1, Pbr013594.1, Pbr026508.1, Pbr033297.1, Pbr005160.1, Pbr016640.1, Pbr042566.1, Pbr012819.1, Pbr014910.1,
Pbr024166.1, Pbr012526.1, Pbr003342.1, Pbr028447.1, Pbr018923.1, Pbr037456.1, Pbr030863.1, Pbr034100.1, Pbr034818.1, Pbr025013.1, Pbr009429.1, Pbr042744.1, Pbr033361.1, Pbr034193.1, Pbr041015.1, Pbr042295.1, Pbr007999.1, Pbr014123.1, Pbr031054.2, Pbr042703.1, Pbr014369.1, Pbr030669.1, Pbr038904.1
